Growth hormone synthesis, secretion and action - Bos mutus (wild yak)
KEGG pathway bom04935
Organism: Bos mutus (wild yak) (Eukaryotes > Animals > Mammals > Artiodactyla)
Projected from a reference pathway through KEGG orthologs, so not all of it need apply to this organism.
Class: Organismal Systems > Endocrine system

Interactions and regulation (reference wiring, genes placed by orthology)
* SST activates SSTR1 group (SSTR1, SSTR2, SSTR3, SSTR5).
* SSTR1 group activates GNAI1/GNAI2/GNAI3.
* GNAI1/GNAI2/GNAI3 inhibits ADCY1 group (ADCY1, ADCY2, ADCY3, ADCY4, ADCY5, ADCY6, ADCY7, ADCY8, ADCY9, ADCY10).
* ADCY1 group activates 3',5'-Cyclic AMP.
* 3',5'-Cyclic AMP activates PRKACB/PRKACA.
* PRKACB/PRKACA activates CREB1 group (CREB1, ATF2, ATF4, CREB3L2, CREB3L1, CREB3L3, CREB3, CREB3L4, CREB5, ATF6B) by phosphorylation.
* PRKACB/PRKACA indirectly activates CACNA1S group (CACNA1S, CACNA1C, CACNA1D, CACNA1F).
* CREB1 group induces expression of POU1F1 and FOS.
* FOS induces expression of 102271788 [GH].
* POU1F1 induces expression of 102271788 [GH].
* GHRL activates GHSR.
* GHSR activates GNAQ/GNA11.
* GHSR binds MRAP2.
* GNAQ/GNA11 activates PLCB4 group (PLCB4, PLCB1, PLCB3, PLCB2).
* PLCB4 group activates Diacylglycerol and D-myo-Inositol 1,4,5-trisphosphate.
* Diacylglycerol activates PRKCA/PRKCB/PRKCG.
* D-myo-Inositol 1,4,5-trisphosphate activates ITPR1/ITPR2/ITPR3.
* GHRHR activates 102266153 [GNAS]/102286123 [GNAS].
* 102266153 [GNAS]/102286123 [GNAS] activates ADCY1 group.
* Calcium cation activates PRKCA/PRKCB/PRKCG.
* PRKCA/PRKCB/PRKCG activates CACNA1S group.
* 102271788 [GH] activates GHR.
* GHR activates JAK2.
* JAK2 activates PLCG1/PLCG2, SHC1 group (SHC1, SHC2, SHC3, SHC4), STAT1 group (STAT1, STAT3, STAT5B, 102282927 [STAT5A]), IRS1 group (IRS1, IRS2, IRS4, 138985564 [IRS3]) and PTK2.
* PLCG1/PLCG2 activates Diacylglycerol and D-myo-Inositol 1,4,5-trisphosphate.
* SHC1 group activates GRB2.
* GRB2 activates SOS2/SOS1.
* SOS2/SOS1 activates HRAS group (HRAS, KRAS, NRAS, 102278591 [HRAS]).
* HRAS group activates RAF1.
* RAF1 activates MAP2K1/MAP2K2 by phosphorylation.
* MAP2K1/MAP2K2 activates MAPK3/MAPK1 by phosphorylation.
* MAPK3/MAPK1 induces expression of IGF1, JUNB, SOCS1/SOCS2/SOCS3, IGFALS, FOS and IGFBP3.
* IRS1 group activates PIK3R1 group (PIK3R1, PIK3R3, PIK3R2, PIK3CD, PIK3CA, PIK3CB).
* PIK3R1 group activates AKT3/AKT2/AKT1.
* AKT3/AKT2/AKT1 inhibits GSK3B.
* AKT3/AKT2/AKT1 indirectly activates MTOR.
* MTOR induces expression of IGF1, JUNB, SOCS1/SOCS2/SOCS3, IGFALS, FOS and IGFBP3.
* GSK3B represses expression of IGF1, JUNB, SOCS1/SOCS2/SOCS3, IGFALS, FOS and IGFBP3.
* STAT1 group induces expression of IGF1, JUNB, SOCS1/SOCS2/SOCS3, IGFALS, FOS and IGFBP3.
* PTK2 activates BCAR1 and CRKL/CRK.
* CRKL/CRK activates MAP3K1.
* MAP3K1 activates MAP2K3/MAP2K4/MAP2K6 by phosphorylation.
* MAP2K3/MAP2K4/MAP2K6 activates MAPK9/MAPK10/MAPK8 and MAPK13 group (MAPK13, MAPK14, MAPK12, MAPK11) by phosphorylation.
* BCAR1 activates MAP3K1.

Genes
* PIK3CD (102274461): phosphatidylinositol 4,5-bisphosphate 3-kinase catalytic subunit delta isoform isoform X1 [K00922; EC 2.7.1.153]
* PIK3CA (102274553): phosphatidylinositol 4,5-bisphosphate 3-kinase catalytic subunit alpha isoform [K00922; EC 2.7.1.153]
* PIK3CB (102277548): phosphatidylinositol 4,5-bisphosphate 3-kinase catalytic subunit beta isoform [K00922; EC 2.7.1.153]
* PLCG1 (102265099): 1-phosphatidylinositol 4,5-bisphosphate phosphodiesterase gamma-1 isoform X1 [K01116; EC 3.1.4.11]
* PIK3R1 (102266922): phosphatidylinositol 3-kinase regulatory subunit alpha isoform X1 [K02649]
* PIK3R3 (102280296): phosphatidylinositol 3-kinase regulatory subunit gamma isoform X1 [K02649]
* PIK3R2 (102286868): phosphatidylinositol 3-kinase regulatory subunit beta [K02649]
* PRKCA (102278724): protein kinase C alpha type isoform X1 [K02677; EC 2.7.11.13]
* HRAS (102277011): GTPase HRas isoform X1 [K02833]
* 102278591: GTPase HRas [K02833]
* GSK3B (102275260): glycogen synthase kinase-3 beta isoform X1 [K03083; EC 2.7.11.26]
* SOS2 (102277585): son of sevenless homolog 2 [K03099]
* SOS1 (102286943): son of sevenless homolog 1 isoform X1 [K03099]
* SSTR1 (102286883): somatostatin receptor type 1 isoform X2 [K04217]
* SSTR2 (102275254): somatostatin receptor type 2 [K04218]
* SSTR3 (102277817): somatostatin receptor type 3 [K04219]
* SSTR5 (102287275): somatostatin receptor type 5 [K04221]
* GHSR (102286831): growth hormone secretagogue receptor type 1 isoform X2 [K04284]
* PRKACB (102269124): cAMP-dependent protein kinase catalytic subunit beta isoform X1 [K04345; EC 2.7.11.11]
* PRKACA (102281757): LOW QUALITY PROTEIN: cAMP-dependent protein kinase catalytic subunit alpha [K04345; EC 2.7.11.11]
* GRB2 (102286241): growth factor receptor-bound protein 2 [K04364]
* RAF1 (102288216): RAF proto-oncogene serine/threonine-protein kinase isoform X1 [K04366; EC 2.7.11.1]
* MAP2K1 (102280670): dual specificity mitogen-activated protein kinase kinase 1 isoform X1 [K04368; EC 2.7.12.2]
* MAP2K2 (102271710): dual specificity mitogen-activated protein kinase kinase 2 isoform X2 [K04369; EC 2.7.12.2]
* MAPK3 (102272368): mitogen-activated protein kinase 3 [K04371; EC 2.7.11.24]
* MAPK1 (102284931): mitogen-activated protein kinase 1 [K04371; EC 2.7.11.24]
* ATF4 (102267423): cyclic AMP-dependent transcription factor ATF-4 [K04374]
* FOS (102275053): protein c-Fos [K04379]
* MAP3K1 (102267592): mitogen-activated protein kinase kinase kinase 1 isoform X1 [K04416; EC 2.7.11.25]
* MAP2K4 (102287278): dual specificity mitogen-activated protein kinase kinase 4 isoform X1 [K04430; EC 2.7.12.2]
* MAP2K3 (102267773): dual specificity mitogen-activated protein kinase kinase 3 [K04432; EC 2.7.12.2]
* MAP2K6 (102272962): dual specificity mitogen-activated protein kinase kinase 6 isoform X3 [K04433; EC 2.7.12.2]
* CRKL (102277025): crk-like protein [K04438]
* CRK (102278844): adapter molecule crk isoform X1 [K04438]
* MAPK9 (102266960): mitogen-activated protein kinase 9 isoform X1 [K04440; EC 2.7.11.24]
* MAPK10 (102272421): mitogen-activated protein kinase 10 [K04440; EC 2.7.11.24]
* MAPK8 (102277976): mitogen-activated protein kinase 8 isoform X1 [K04440; EC 2.7.11.24]
* MAPK13 (102271030): mitogen-activated protein kinase 13 isoform X1 [K04441; EC 2.7.11.24]
* MAPK14 (102271320): mitogen-activated protein kinase 14 isoform X1 [K04441; EC 2.7.11.24]
* MAPK12 (102285848): LOW QUALITY PROTEIN: mitogen-activated protein kinase 12 [K04441; EC 2.7.11.24]
* MAPK11 (106701244): mitogen-activated protein kinase 11 isoform X1 [K04441; EC 2.7.11.24]
* JAK2 (102278692): tyrosine-protein kinase JAK2 [K04447; EC 2.7.10.2]
* ATF2 (102283891): cyclic AMP-dependent transcription factor ATF-2 isoform X1 [K04450]
* AKT3 (102265427): RAC-gamma serine/threonine-protein kinase isoform X1 [K04456; EC 2.7.11.1]
* AKT2 (102275199): AKT serine/threonine kinase 2 [K04456; EC 2.7.11.1]
* AKT1 (102283212): RAC-alpha serine/threonine-protein kinase [K04456; EC 2.7.11.1]
* CREBBP (102264880): CREB-binding protein [K04498; EC 2.3.1.48]
* EP300 (102273007): LOW QUALITY PROTEIN: histone acetyltransferase p300 [K04498; EC 2.3.1.48]
* GHRHR (102269414): growth hormone-releasing hormone receptor [K04584]
* GNAI1 (102273920): G protein subunit alpha i1 [K04630]
* GNAI2 (102274651): G protein subunit alpha i2 [K04630]
* GNAI3 (102285228): G protein subunit alpha i3 [K04630]
* 102266153: guanine nucleotide-binding protein G(s) subunit alpha isoforms XLas [K04632]
* 102286123: neuroendocrine secretory protein 55 [K04632]
* GNAQ (102287414): G protein subunit alpha q [K04634]
* GNA11 (102287661): LOW QUALITY PROTEIN: guanine nucleotide-binding protein subunit alpha-11 [K04635]
* STAT3 (102282282): signal transducer and activator of transcription 3 isoform X1 [K04692]
* SOCS1 (138985600): suppressor of cytokine signaling 1 [K04694]
* SOCS2 (102268022): suppressor of cytokine signaling 2 [K04695]
* SOCS3 (102273017): suppressor of cytokine signaling 3 [K04696]
* CACNA1C (102277590): voltage-dependent L-type calcium channel subunit alpha-1C isoform X1 [K04850]
* CACNA1D (102271623): voltage-dependent L-type calcium channel subunit alpha-1D isoform X5 [K04851]
* CACNA1F (102286805): voltage-dependent L-type calcium channel subunit alpha-1F isoform X1 [K04853]
* CACNA1S (102272241): voltage-dependent L-type calcium channel subunit alpha-1S [K04857]
* ITPR1 (102269088): inositol 1,4,5-trisphosphate-gated calcium channel ITPR1 isoform X1 [K04958]
* ITPR2 (102269013): inositol 1,4,5-trisphosphate-gated calcium channel ITPR2 isoform X1 [K04959]
* ITPR3 (102271039): inositol 1,4,5-trisphosphate-gated calcium channel ITPR3 [K04960]
* GHR (102268311): growth hormone receptor isoform X1 [K05080]
* SST (102282844): somatostatin [K05237]
* GHRL (102271711): appetite-regulating hormone [K05254]
* 102271788: somatotropin isoform X1 [K05438]
* IGF1 (102272009): insulin-like growth factor 1 isoform X3 [K05459]
* PTK2 (102280095): LOW QUALITY PROTEIN: focal adhesion kinase 1 [K05725; EC 2.7.10.2]
* BCAR1 (102286652): BCAR1, Cas family scaffolding protein [K05726]
* PLCB4 (102264989): 1-phosphatidylinositol 4,5-bisphosphate phosphodiesterase beta-4 isoform X1 [K05858; EC 3.1.4.11]
* PLCB1 (102273347): 1-phosphatidylinositol 4,5-bisphosphate phosphodiesterase beta-1 isoform X1 [K05858; EC 3.1.4.11]
* PLCB3 (102276260): 1-phosphatidylinositol 4,5-bisphosphate phosphodiesterase beta-3 isoform X1 [K05858; EC 3.1.4.11]
* PLCB2 (102278948): LOW QUALITY PROTEIN: 1-phosphatidylinositol 4,5-bisphosphate phosphodiesterase beta-2 [K05858; EC 3.1.4.11]
* PLCG2 (102285300): 1-phosphatidylinositol 4,5-bisphosphate phosphodiesterase gamma-2 [K05859; EC 3.1.4.11]
* CREB1 (102281756): cyclic AMP-responsive element-binding protein 1 isoform X1 [K05870]
* SHC1 (102265814): SHC-transforming protein 1 isoform X3 [K06279]
* IRS2 (138990232): insulin receptor substrate 2 [K07187]
* MTOR (102281727): serine/threonine-protein kinase mTOR [K07203; EC 2.7.11.1]
* KRAS (102286500): GTPase KRas isoform X1 [K07827]
* NRAS (102269203): GTPase NRas [K07828]
* ADCY1 (102267116): adenylate cyclase type 1 [K08041; EC 4.6.1.1]
* ADCY2 (102274117): adenylate cyclase type 2 [K08042; EC 4.6.1.1]
* ADCY3 (102282732): adenylate cyclase type 3 [K08043; EC 4.6.1.1]
* ADCY4 (102286168): LOW QUALITY PROTEIN: adenylate cyclase type 4 [K08044; EC 4.6.1.1]
* ADCY5 (102276460): adenylate cyclase type 5 [K08045; EC 4.6.1.1]
* ADCY6 (102265325): adenylate cyclase type 6 isoform X1 [K08046; EC 4.6.1.1]
* ADCY7 (102266966): adenylate cyclase type 7 isoform X1 [K08047; EC 4.6.1.1]
* ADCY8 (102272964): adenylate cyclase type 8 isoform X1 [K08048; EC 4.6.1.1]
* ADCY9 (102285642): adenylate cyclase type 9 isoform X1 [K08049; EC 4.6.1.1]
* JUNB (102272965): transcription factor JunB [K09028]
* CREB5 (102275204): cyclic AMP-responsive element-binding protein 5 isoform X1 [K09047]
* CREB3L2 (102264680): cyclic AMP-responsive element-binding protein 3-like protein 2 isoform X2 [K09048]
* CREB3L1 (102268154): cyclic AMP-responsive element-binding protein 3-like protein 1 [K09048]
* CREB3L3 (102271999): cyclic AMP-responsive element-binding protein 3-like protein 3 isoform X1 [K09048]
* CREB3 (102277321): cyclic AMP-responsive element-binding protein 3 [K09048]
* CREB3L4 (102281505): cyclic AMP-responsive element-binding protein 3-like protein 4 isoform X1 [K09048]
* ATF6B (102288212): cyclic AMP-dependent transcription factor ATF-6 beta isoform X4 [K09049]
* POU1F1 (102279075): POU domain transcription factor, class 1 [K09363]
* IGFBP3 (102288361): insulin like growth factor binding protein 3 [K10138]
* STAT1 (102283508): signal transducer and activator of transcription 1-alpha/beta isoform X1 [K11220]
* 102282927: signal transducer and activator of transcription 5A [K11223]
* STAT5B (102283211): signal transducer and activator of transcription 5B isoform X1 [K11224]
* ADCY10 (102282921): adenylate cyclase 10, soluble [K11265; EC 4.6.1.1]
* IRS1 (102284664): insulin receptor substrate 1 [K16172]
* IGFALS (102272323): insulin like growth factor binding protein acid labile subunit [K17256]
* 138985564: insulin receptor substrate 3 [K17445]
* IRS4 (102273597): insulin receptor substrate 4 [K17446]
* SHC2 (102281047): SHC-transforming protein 2 [K17447]
* SHC3 (102268950): SHC-transforming protein 3 [K17448]
* SHC4 (102284488): SHC-transforming protein 4 isoform X1 [K17449]
* PRKCB (102274116): protein kinase C beta type isoform X1 [K19662; EC 2.7.11.13]
* PRKCG (102265831): protein kinase C gamma type [K19663; EC 2.7.11.13]
* MRAP2 (102286479): melanocortin-2 receptor accessory protein 2 [K25968]
